Phototransduction - fly - Polypterus senegalus (gray bichir)
KEGG pathway psex04745
Organism: Polypterus senegalus (gray bichir) (Eukaryotes > Animals > Fishes > other Actinopterygii)
The steps and any description are KEGG's general ones. This genome's genes are matched to them by orthology.
Class: Organismal Systems > Sensory system

Interactions and regulation (reference wiring, genes placed by orthology):
  Key: -> activation, -| inhibition, => induced expression, =| repressed expression, --- binding, -+- dissociation, ..> indirect effect, -/- lost interaction, ... state change.
  calm2a group (calm2a, calm3a, calm3b, calml4a, 120516414 [CALM], 120516564 [CALM], 120516565 [CALM], 120518519 [CALM], 120521606 [CALM], 120523494 [CALM], 120530526 [CALM]) --- myo3a/myo3b
  myo3a/myo3b --- 120516562 [ACTB_G1] group (120516562 [ACTB_G1], 120516655 [ACTB_G1], 120517690 [ACTB_G1], 120521604 [ACTB_G1], 120531406 [ACTB_G1], 120531407 [ACTB_G1], 120542490 [ACTB_G1])
  120527303 [GNAQ]/120543043 [GNG13] -> plcb4a group (plcb4a, plcb2, plcb3, 120516513 [PLCB])
  plcb4a group -> Diacylglycerol; D-myo-Inositol 1,4,5-trisphosphate
  Diacylglycerol -> 120517149 [PRKCA]
  120517149 [PRKCA] -> trpc4b (phosphorylation)
  D-myo-Inositol 1,4,5-trisphosphate -> 120540181 [ITPR1]
  Arachidonate -> trpc4b
  Calcium cation -> 120517149 [PRKCA]
  Calcium cation --- calm2a group
  Calcium cation ..> trpc4b

Genes:
  grk3 (120540723): beta-adrenergic-receptor kinase [K00910; EC 2.7.11.15]
  120516414: calmodulin [K02183]
  calm2a (120516454): calmodulin 2a (phosphorylase kinase, delta) [K02183]
  120516564: calmodulin [K02183]
  120516565: calmodulin [K02183]
  120518519: calmodulin [K02183]
  120521606: calmodulin [K02183]
  120523494: calmodulin [K02183]
  120530526: calmodulin [K02183]
  calm3a (120538670): calmodulin 3a (phosphorylase kinase, delta) [K02183]
  calm3b (120539370): calmodulin 3b (phosphorylase kinase, delta) [K02183]
  calml4a (120541657): calmodulin-like protein 4a [K02183]
  120517149: classical protein kinase C alpha type [K02677; EC 2.7.11.13]
  120533088: calcium/calmodulin-dependent protein kinase (CaM kinase) II [K04515; EC 2.7.11.17]
  camk2g2 (120538731): calcium/calmodulin-dependent protein kinase type II delta chain isoform X1 [K04515; EC 2.7.11.17]
  camk2b2 (120538827): calcium/calmodulin-dependent protein kinase (CaM kinase) II [K04515; EC 2.7.11.17]
  camk2a (120542230): calcium/calmodulin-dependent protein kinase type II subunit alpha isoform X1 [K04515; EC 2.7.11.17]
  120543043: guanine nucleotide-binding protein G(I)/G(S)/G(O) subunit gamma-13 [K04547]
  120527303: guanine nucleotide-binding protein G(q) subunit alpha [K04634]
  120540181: inositol 1,4,5-triphosphate receptor type 1 [K04958]
  trpc4b (120524017): transient receptor potential cation channel subfamily C member 4 [K04967]
  120516562: actin, cytoplasmic 2-like isoform X1 [K05692]
  120516655: actin, cytoplasmic 2-like [K05692]
  120517690: actin, cytoplasmic type 5 [K05692]
  120521604: actin, cytoplasmic 2-like isoform X1 [K05692]
  120531406: actin, cytoplasmic 2-like [K05692]
  120531407: actin, cytoplasmic 3-like [K05692]
  120542490: actin, cytoplasmic 2 [K05692]
  plcb4a (120516316): phosphatidylinositol phospholipase C, beta [K05858; EC 3.1.4.11]
  120516513: phosphatidylinositol phospholipase C, beta [K05858; EC 3.1.4.11]
  plcb2 (120518946): 1-phosphatidylinositol 4,5-bisphosphate phosphodiesterase beta-2 [K05858; EC 3.1.4.11]
  plcb3 (120539203): 1-phosphatidylinositol 4,5-bisphosphate phosphodiesterase beta-3 isoform X1 [K05858; EC 3.1.4.11]
  myo3a (120529779): myosin III [K08834; EC 2.7.11.1]
  myo3b (120531826): myosin III [K08834; EC 2.7.11.1]
  dagla (120530785): sn1-specific diacylglycerol lipase [K13806; EC 3.1.1.116]
  daglb (120542170): sn1-specific diacylglycerol lipase [K13806; EC 3.1.1.116]
  ppef1 (120523591): serine/threonine-protein phosphatase with EF-hands [K13807; EC 3.1.3.16]
  120528714: serine/threonine-protein phosphatase with EF-hands [K13807; EC 3.1.3.16]
